Pyruvate oxidation in Halopiger xanaduensis SH-6

Genome GCF_000217715.1 (Euryarchaeota); 6 of 10 orthologous groups present.

- AcoB, Pyruvate/2-oxoglutarate/acetoin dehydrogenase complex, dehydrogenase (E1) component, beta subunit (COG0022; EC 1.2.4.1): HALXA_RS02125 (WP_013878654.1, 341 aa), HALXA_RS17345 (WP_013881704.1, 321 aa)
- AceF, Pyruvate/2-oxoglutarate dehydrogenase complex, dihydrolipoamide acyltransferase (E2) component (COG0508; EC 2.3.1.12): HALXA_RS02120 (WP_013878653.1, 548 aa), HALXA_RS10500 (WP_013880329.1, 250 aa)
- PorA, Pyruvate:ferredoxin oxidoreductase or related 2-oxoacid:ferredoxin oxidoreductase, alpha subunit (COG0674; EC 1.2.7.1): HALXA_RS10495 (WP_013880328.1, 633 aa), HALXA_RS17420 (WP_013881720.1, 584 aa)
- PorB, Pyruvate:ferredoxin oxidoreductase or related 2-oxoacid:ferredoxin oxidoreductase, beta subunit (COG1013; EC 1.2.7.1): HALXA_RS10490 (WP_013880327.1, 311 aa), HALXA_RS17425 (WP_013881721.1, 288 aa)
- PorG, Pyruvate:ferredoxin oxidoreductase or related 2-oxoacid:ferredoxin oxidoreductase, gamma subunit (COG1014; EC 1.2.7.1): HALXA_RS10495 (WP_013880328.1, 633 aa), HALXA_RS17420 (WP_013881720.1, 584 aa)
- AcoA, TPP-dependent pyruvate or acetoin dehydrogenase subunit alpha (COG1071; EC 1.2.4.1): HALXA_RS02130 (WP_013878655.1, 369 aa), HALXA_RS17350 (WP_013881705.1, 361 aa)
Not found in this genome: PorD (COG1144), PflD (COG1882), AceE (COG2609), PDC1 (COG3961)
